Organism: Paenibacillus rigui. Proteins placed by automatic annotation (unreviewed entries).

Sub-pathway: D-ribose 5-phosphate from D-ribulose 5-phosphate (non-oxidative stage)
Step 1 of 1: ribose-5-phosphate isomerase (EC 5.3.1.6). Genes: rpiA (CF651_29060, A0A229UH51)
  aldehydo-D-ribose 5-phosphate = D-ribulose 5-phosphate [RHEA:14657]

Sub-pathway: D-glyceraldehyde 3-phosphate and beta-D-fructose 6-phosphate from D-ribose 5-phosphate and D-xylulose 5-phosphate (non-oxidative stage)
Step 2 of 3: transaldolase (EC 2.2.1.2). Genes: fsa (CF651_23570, A0A229UKJ6), fsa (CF651_22070, A0A229UML7)
  D-sedoheptulose 7-phosphate + D-glyceraldehyde 3-phosphate = D-erythrose 4-phosphate + beta-D-fructose 6-phosphate [RHEA:17053]

Sub-pathway: D-ribulose 5-phosphate from D-glucose 6-phosphate (oxidative stage)
Step 1 of 3: glucose-6-phosphate dehydrogenase (NADP(+)) (EC 1.1.1.49); glucose-6-phosphate dehydrogenase [NAD(P)(+)] (EC 1.1.1.363). Genes: zwf (CF651_30460, A0A229UGM8), zwf (CF651_26200, A0A229UJ58), zwf (CF651_23560, A0A229UKK3)
  D-glucose 6-phosphate + NADP(+) = 6-phospho-D-glucono-1,5-lactone + NADPH + H(+) [RHEA:15841]
Step 3 of 3: phosphogluconate dehydrogenase (NADP(+)-dependent, decarboxylating) (EC 1.1.1.44). Genes: CF651_23575 (A0A229UKH0), CF651_11800 (A0A229URN7)
  6-phospho-D-gluconate + NADP(+) = D-ribulose 5-phosphate + CO2 + NADPH [RHEA:10116]

Pathway: pentose phosphate pathway (carbohydrate degradation) in Paenibacillus rigui.
